A KEGG organism pathway
Organism: Flavobacterium pectinovorum (Prokaryotes > Bacteria > Bacteroidota > Flavobacterium)
Derived from the reference map by orthology, which does not show that the pathway is active here.

## Interactions and regulation (reference wiring, genes placed by orthology)
Key: -> activation, -| inhibition, => induced expression, =| repressed expression, --- binding, -+- dissociation, ..> indirect effect, -/- lost interaction, ... state change.
Q1W71_23485 [nagZ] -| Q1W71_05330 [blaI]/Q1W71_19085 [blaI] (indirect effect)
Q1W71_05330 [blaI]/Q1W71_19085 [blaI] =| bla
bla -| beta-Lactam antibiotics
beta-Lactam antibiotics -| Q1W71_16830 [mrcA]; mrdA; Q1W71_21270 [ftsI]; the complex of Q1W71_04290 [acrB] + Q1W71_02620 [acrA] group (Q1W71_02620 [acrA], Q1W71_04295 [acrA], Q1W71_07015 [acrA], Q1W71_10390 [acrA]) + Q1W71_04285 [tolC] group (Q1W71_04285 [tolC], Q1W71_05665 [tolC], Q1W71_06915 [tolC], Q1W71_08410 [tolC], Q1W71_18520 [tolC], Q1W71_20635 [tolC], Q1W71_02630 [oprM])
beta-Lactam antibiotics -> Q1W71_23505 [ampG] (indirect effect)
beta-Lactam antibiotics -> Q1W71_05335 [blaR1]/Q1W71_19090 [blaR1]
Q1W71_05335 [blaR1]/Q1W71_19090 [blaR1] -| Q1W71_05330 [blaI]/Q1W71_19085 [blaI]
Q1W71_23505 [ampG] -> Q1W71_23485 [nagZ] (indirect effect)
bla-B1-FLAV -| beta-Lactam antibiotics

## Genes
Q1W71_23505: MFS transporter [K08218]
Q1W71_23485: glycoside hydrolase family 3 N-terminal domain-containing protein [K01207; EC 3.2.1.52]
Q1W71_05335: M56 family metallopeptidase [K02172]
Q1W71_19090: M56 family metallopeptidase [K02172]
Q1W71_05330: BlaI/MecI/CopY family transcriptional regulator [K02171]
Q1W71_19085: BlaI/MecI/CopY family transcriptional regulator [K02171]
bla (Q1W71_16820): class A beta-lactamase, subclass A2 [K17836; EC 3.5.2.6]
Q1W71_02620: efflux RND transporter periplasmic adaptor subunit [K03585]
Q1W71_04295: efflux RND transporter periplasmic adaptor subunit [K03585]
Q1W71_07015: efflux RND transporter periplasmic adaptor subunit [K03585]
Q1W71_10390: efflux RND transporter periplasmic adaptor subunit [K03585]
Q1W71_04290: efflux RND transporter permease subunit [K18138]
Q1W71_02630: efflux transporter outer membrane subunit [K18139]
Q1W71_04285: TolC family protein [K12340]
Q1W71_05665: TolC family protein [K12340]
Q1W71_06915: TolC family protein [K12340]
Q1W71_08410: TolC family protein [K12340]
Q1W71_18520: TolC family protein [K12340]
Q1W71_20635: TolC family protein [K12340]
Q1W71_16830: transglycosylase domain-containing protein [K05366; EC 2.4.99.28, 3.4.16.4]
mrdA (Q1W71_19525): penicillin-binding protein 2 [K05515; EC 3.4.16.4]
Q1W71_21270: penicillin-binding protein [K03587; EC 3.4.16.4]
bla-B1-FLAV (Q1W71_01565): subclass B1 metallo-beta-lactamase [K17837; EC 3.5.2.6]

The pathway described above: beta-Lactam resistance - Flavobacterium pectinovorum
KEGG pathway fpec01501
Class: Human Diseases > Drug resistance: antimicrobial

## Modules complete in this genome
beta-Lactam resistance, Bla system (M00627)
